Glyoxylate cycle in Verruconis gallopava

Class: Carbohydrate metabolism. Proteins placed by automatic annotation (unreviewed entries).

Sub-pathway: (S)-malate from isocitrate
Step 2 of 2: malate synthase (EC 2.3.3.9). Genes: PV09_00478 (A0A0D2ASZ4)
  glyoxylate + acetyl-CoA + H2O = (S)-malate + CoA + H(+) [RHEA:18181]
